Menaquinone biosynthesis in Nothobranchius furzeri

Class: Quinol/quinone metabolism. Proteins placed by automatic annotation (unreviewed entries).

Member: 4-hydroxybenzoate polyprenyltransferase (EC 2.5.1.39). Genes: UBIAD1 (A0A8C6L1G8)
  menadiol + (2E,6E,10E)-geranylgeranyl diphosphate = menaquinol-4 + diphosphate [RHEA:74083]
  all-trans-decaprenyl diphosphate + 4-hydroxybenzoate = 4-hydroxy-3-(all-trans-decaprenyl)benzoate + diphosphate [RHEA:44564]
